One subsystem of Path2Models BMID000000140257, a genome-scale metabolic model of Oryzias latipes: 39 reactions and 39 genes.
The model assigns no subsystems; reactions are grouped by the KEGG pathway of their KEGG reaction, so a group may be only a fragment of its pathway. Arrows are two-way because the pipeline did not curate directions.

1. S-Adenosyl-L-methionine:guanidinoacetate N-methyltransferase, EC 2.1.1.2
   H(+) + S-adenosyl-L-homocysteine + creatine zwitterion <-> S-adenosyl-L-methionine + guanidinoacetic acid zwitterion  (intracellular)
   Genes: gamt

2. S-Adenosyl-L-methionine:glycine N-methyltransferase, EC 2.1.1.156, 2.1.1.162, 2.1.1.20
   H(+) + S-adenosyl-L-homocysteine + sarcosine <-> S-adenosyl-L-methionine + glycine  (intracellular)
   Genes: gnmt

3. L-Serine:glyoxylate aminotransferase, EC 2.6.1.45
   L-serine + glyoxylate <-> glycine + 3-hydroxypyruvate  (intracellular)
   Genes: agxtb or agxta

4. L-Allothreonine acetaldehyde-lyase, EC 4.1.2.48, 4.1.2.49, 4.1.2.5
   glycine + acetaldehyde <-> L-allothreonine zwitterion  (intracellular)
   Genes: tha1

5. L-Arginine:glycine amidinotransferase, EC 2.1.4.1
   L-ornithinium(1+) + guanidinoacetic acid zwitterion <-> glycine + L-argininium(1+)  (intracellular)
   Genes: gatm

6. sarcosine:oxygen oxidoreductase (demethylating), EC 1.5.3.1
   H2O + sarcosine + dioxygen <-> hydrogen peroxide + glycine + formaldehyde  (intracellular)
   Genes: pipox or sardh

7. N,N-dimethylglycine:electron-transfer flavoprotein oxidoreductase (demethylating), EC 1.5.8.4
   H2O + Electron-transferring flavoprotein + N,N-dimethylglycine zwitterion <-> a reduced electron-transfer flavoprotein + sarcosine + formaldehyde  (intracellular)
   Genes: dmgdh

8. sarcosine:electron-transfer flavoprotein oxidoreductase (demethylating), EC 1.5.8.3
   H2O + Electron-transferring flavoprotein + sarcosine <-> a reduced electron-transfer flavoprotein + glycine + formaldehyde  (intracellular)
   Genes: sardh or pipox

9. 5,10-Methylenetetrahydrofolate:glycine hydroxymethyltransferase, EC 2.1.2.1
   (6R)-5,10-methylenetetrahydrofolate + H2O + glycine <-> L-serine + (6S)-5,6,7,8-tetrahydrofolate  (intracellular)
   Genes: shmt2 or shmt1 or amt

10. L-Serine:pyruvate aminotransferase, EC 2.6.1.51
   pyruvate + L-serine <-> L-alanine zwitterion + 3-hydroxypyruvate  (intracellular)
   Genes: agxtb or agxta

11. D-Glycerate:NAD+ 2-oxidoreductase, EC 1.1.1.26, 1.1.1.29, 1.1.1.79, 1.1.1.81
   H(+) + NADH(2-) + 3-hydroxypyruvate <-> D-glycerate + NAD(+)  (intracellular)
   Genes: grhprb

12. ATP:(R)-glycerate 3-phosphotransferase, EC 2.7.1.31
   H(+) + 3-phospho-D-glycerate + ADP <-> D-glycerate + ATP  (intracellular)
   Genes: glyctk

13. D-Glycerate:NADP+ 2-oxidoreductase, EC 1.1.1.79, 1.1.1.81, 1.1.1.92
   H(+) + 3-hydroxypyruvate + NADPH <-> D-glycerate + NADP(+)  (intracellular)
   Genes: grhprb

14. p-Cumic alcohol:NADP+ oxidoreductase, EC 1.2.1.8
   H2O + betaine aldehyde + NADP(+) <-> 2 H(+) + betaine + NADPH  (intracellular)
   Genes: aldh7a1

15. p-cumic alcohol:NAD+ oxidoreductase, EC 1.2.1.3, 1.2.1.8
   H2O + betaine aldehyde + NAD(+) <-> 2 H(+) + NADH(2-) + betaine  (intracellular)
   Genes: aldh7a1

16. Trimethylaminoacetate:L-homosysteine S-methyltransferase, EC 2.1.1.5
   homocysteine zwitterion + betaine <-> N,N-dimethylglycine zwitterion + L-methionine zwitterion  (intracellular)
   Genes: LOC101157623 or mtr or zgc:172121

17. 3-Phospho-D-glycerate:NAD+ 2-oxidoreductase, EC 1.1.1.95
   H(+) + NADH(2-) + 3-phospho-hydroxypyruvate <-> 3-phospho-D-glycerate + NAD(+)  (intracellular)
   Genes: phgdh

18. 2-Phospho-D-glycerate 2,3-phosphomutase, EC 5.4.2.1, 5.4.2.4
   3-phospho-D-glycerate <-> 2-phospho-D-glycerate  (intracellular)
   Genes: pgam1b or pgam2 or bpgm

19. L-threonine:NAD+ oxidoreductase, EC 1.1.1.103
   2 H(+) + NADH(2-) + L-2-amino-3-oxobutanoate <-> L-threonine zwitterion + NAD(+)  (intracellular)
   Genes: tdh

20. dihydrolipoylprotein:NAD+ oxidoreductase, EC 1.8.1.4
   H(+) + NADH(2-) + lipoylprotein <-> dihydrolipoylprotein + NAD(+)  (intracellular)
   Genes: dld

21. S-aminomethyldihydrolipoylprotein:(6S)-tetrahydrofolate aminomethyltransferase (ammonia-forming), EC 2.1.2.10
   NH4(+) + dihydrolipoylprotein + (6R)-5,10-methylenetetrahydrofolate <-> (6S)-5,6,7,8-tetrahydrofolate + S(8)-aminomethyldihydrolipoylprotein  (intracellular)
   Genes: amt or shmt2 or shmt1

22. glycine:lipoylprotein oxidoreductase (decarboxylating and acceptor-aminomethylating), EC 1.4.4.2
   CO(2) + S(8)-aminomethyldihydrolipoylprotein <-> glycine + lipoylprotein  (intracellular)
   Genes: gldc

23. L-threonine acetaldehyde-lyase (glycine-forming), EC 4.1.2.48, 4.1.2.5
   glycine + acetaldehyde <-> L-threonine zwitterion  (intracellular)
   Genes: tha1

24. L-threonine ammonia-lyase (2-oxobutanoate-forming), EC 4.3.1.19
   NH4(+) + 2-oxobutanoate <-> L-threonine zwitterion  (intracellular)
   Genes: LOC101155376

25. glycine:oxygen oxidoreductase (deaminating), EC 1.4.3.19, 1.4.3.3
   H2O + glycine + dioxygen <-> NH4(+) + hydrogen peroxide + glyoxylate  (intracellular)
   Genes: LOC101166138 or agxtb or agxta

26. Glycine:2-oxoglutarate aminotransferase, EC 2.6.1.4, 2.6.1.44
   2-oxoglutarate + glycine <-> glyoxylate + L-glutamate  (intracellular)
   Genes: agxtb or agxta or LOC101166138

27. 3-Phosphoserine:2-oxoglutarate aminotransferase, EC 2.6.1.52
   2-oxoglutarate + O-phospho-L-serine <-> 3-phospho-hydroxypyruvate + L-glutamate  (intracellular)
   Genes: psat1

28. Glycine:ferricytochrome-c oxidoreductase (deaminating), EC 1.4.2.1
   H2O + 2 ferricytochrome c + glycine <-> 2 H(+) + NH4(+) + 2 ferrocytochrome c + glyoxylate  (intracellular)
   Genes: agxtb or LOC101166138 or agxta

29. L-cystathionine cysteine-lyase (deaminating; 2-oxobutanoate-forming), EC 4.4.1.1
   H2O + L-cystathionine dizwitterion <-> NH4(+) + 2-oxobutanoate + L-cysteine zwitterion  (intracellular)
   Genes: 101159091

30. L-serine hydro-lyase (adding hydrogen sulfide, L-cysteine-forming), EC 4.2.1.22, 4.4.1.1
   H2O + L-cysteine zwitterion <-> H(+) + L-serine + hydrogen sulfide  (intracellular)
   Genes: LOC101158999

31. L-serine hydro-lyase (adding homocysteine; L-cystathionine-forming), EC 4.2.1.22
   H2O + L-cystathionine dizwitterion <-> homocysteine zwitterion + L-serine  (intracellular)
   Genes: LOC101158999

32. O-phospho-L-serine phosphohydrolase, EC 3.1.3.2, 3.1.3.26, 3.1.3.3, 3.1.3.8
   H2O + O-phospho-L-serine <-> L-serine + phosphate  (intracellular)
   Genes: psph

33. L-serine ammonia-lyase, EC 4.2.1.13, 4.3.1.15, 4.3.1.17, 4.3.1.19
   NH4(+) + pyruvate <-> L-serine  (intracellular)
   Genes: LOC101156503 or LOC101173474 or LOC101155376

34. aminoacetone:oxygen oxidoreductase(deaminating), EC 1.4.3.21, 1.4.3.4
   NH4(+) + hydrogen peroxide + methylglyoxal <-> ammonioacetone + H2O + dioxygen  (intracellular)
   Genes: maoa or aoc2

35. Acetyl-CoA:glycine C-acetyltransferase, EC 2.3.1.29, 2.3.1.37
   H(+) + CoA + L-2-amino-3-oxobutanoate <-> acetyl-CoA(4-) + glycine  (intracellular)
   Genes: gcat

36. succinyl-CoA:glycine C-succinyltransferase (decarboxylating), EC 2.3.1.37
   H(+) + glycine + succinyl-CoA(5-) <-> CoA + CO(2) + 5-aminolevulinate  (intracellular)
   Genes: alas2 or alas1

37. R08557, EC 1.1.1.-, 1.1.1.1, 1.1.99.1
   H(+) + NADH(2-) + betaine aldehyde <-> NAD(+) + choline  (intracellular)
   Genes: chdh

38. choline:acceptor 1-oxidoreductase, EC 1.1.99.1
   choline + an oxidized electron acceptor <-> AH2 + betaine aldehyde  (intracellular)
   Genes: chdh

39. R08558, EC 1.1.1.-, 1.1.1.1
   H(+) + betaine aldehyde + NADPH <-> NADP(+) + choline  (intracellular)
   Genes: chdh

Subsystem: Glycine, serine and threonine metabolism